# Riboflavin metabolism - Oratosquilla oratoria (Japanese mantis shrimp)
KEGG pathway oot00740
Organism: Oratosquilla oratoria (Japanese mantis shrimp) (Eukaryotes > Animals > other Arthropods > Crustaceans)
The steps and any description are KEGG's general ones. This genome's genes are matched to them by orthology.
Only part of this genome's gene assignments is listed here.
Class: Metabolism > Metabolism of cofactors and vitamins

Reactions
Riboflavin => FMN. ATP + Riboflavin <=> ADP + FMN (R00549, EC 2.7.1.26). Catalysed by riboflavin kinase: Rfk (143018117).
FMN => FAD. ATP + FMN <=> Diphosphate + FAD (R00161, EC 2.7.7.2). Catalysed by FAD synthetase: 143021921.
FMN => Riboflavin. FMN + H2O <=> Riboflavin + Orthophosphate (R00548, EC 3.1.3.2). Catalysed by low molecular weight phosphotyrosine protein phosphatase: 143019928.
FAD => FMN. FAD + H2O <=> AMP + FMN (R00160, EC 3.6.1.9). Catalysed by ectonucleotide pyrophosphatase/phosphodiesterase family member 1/3: 143037164.
